Organism: Actinophytocola algeriensis. Proteins placed by automatic annotation (unreviewed entries).

Sub-pathway: AMP from ADP
Step 1 of 1: adenylate kinase (EC 2.7.4.3). Genes: adk (FHR82_007633, A0A7W7QD83)
  AMP + ATP = 2 ADP [RHEA:12973]

Sub-pathway: AMP from adenine
Step 1 of 1: adenine phosphoribosyltransferase (EC 2.4.2.7). Genes: apt (FHR82_005197, A0A7W7Q953)
  AMP + diphosphate = 5-phospho-alpha-D-ribose 1-diphosphate + adenine [RHEA:16609]

Pathway: AMP biosynthesis via salvage pathway (purine metabolism) in Actinophytocola algeriensis.
